Organism: Paraburkholderia silviterrae. Proteins placed by automatic annotation (unreviewed entries).

Sub-pathway: cob(II)yrinate a,c-diamide from precorrin-2 (aerobic route)
Step 1 of 10: precorrin-2 C(20)-methyltransferase (EC 2.1.1.130). Genes: EYW47_16625 (A0A4R5M8P7)
  precorrin-2 + S-adenosyl-L-methionine = precorrin-3A + S-adenosyl-L-homocysteine + H(+) [RHEA:16841]

Sub-pathway: adenosylcobalamin from cob(II)yrinate a,c-diamide
Step 2 of 7: corrinoid adenosyltransferase (EC 2.5.1.17). Genes: cobO (EYW47_16665, A0A4R5M9I8)
  2 cob(II)alamin + reduced [electron-transfer flavoprotein] + 2 ATP = 2 adenosylcob(III)alamin + 2 triphosphate + oxidized [electron-transfer flavoprotein] + 3 H(+) [RHEA:28671]
  2 cob(II)yrinate a,c diamide + reduced [electron-transfer flavoprotein] + 2 ATP = 2 adenosylcob(III)yrinate a,c-diamide + 2 triphosphate + oxidized [electron-transfer flavoprotein] + 3 H(+) [RHEA:11528]
Step 5 of 7: adenosylcobinamide-phosphate guanylyltransferase (EC 2.7.7.62); adenosylcobinamide kinase (EC 2.7.1.156). Genes: cobU (EYW47_24955, A0A4R5M5P5)
  adenosylcob(III)inamide phosphate + GTP + H(+) = adenosylcob(III)inamide-GDP + diphosphate [RHEA:22712]
  adenosylcob(III)inamide + ATP = adenosylcob(III)inamide phosphate + ADP + H(+) [RHEA:15769]
  adenosylcob(III)inamide + GTP = adenosylcob(III)inamide phosphate + GDP + H(+) [RHEA:15765]
Step 7 of 7: adenosylcobinamide-GDP ribazoletransferase (EC 2.7.8.26). Genes: cobS (EYW47_24980, A0A4R5M635)
  alpha-ribazole + adenosylcob(III)inamide-GDP = adenosylcob(III)alamin + GMP + H(+) [RHEA:16049]
  alpha-ribazole 5'-phosphate + adenosylcob(III)inamide-GDP = adenosylcob(III)alamin 5'-phosphate + GMP + H(+) [RHEA:23560]

Not placed at a step:
Member: threonine-phosphate decarboxylase (EC 4.1.1.81). Genes: EYW47_24965 (A0A4R5M5N9)
  O-phospho-L-threonine + H(+) = (R)-1-aminopropan-2-yl phosphate + CO2 [RHEA:11492]
Other members. Genes: cobD (EYW47_24960, A0A4R5M4S5), cobQ (EYW47_24950, A0A4R5M500), EYW47_16620 (A0A4R5M8J8), cobM (EYW47_16600, A0A4R5M8L4), cobJ (EYW47_16630, A0A4R5M8Z7), EYW47_16605 (A0A4R5M9I3), cobD (EYW47_09795, A0A4R5MD44)

Pathway: adenosylcobalamin biosynthesis (cofactor biosynthesis) in Paraburkholderia silviterrae.
